Glycerophospholipid metabolism - Borrelia venezuelensis
KEGG pathway bvw00564
Organism: Borrelia venezuelensis (Prokaryotes > Bacteria > Spirochaetota > Borrelia)
Projected from a reference pathway through KEGG orthologs, so not all of it need apply to this organism.
Class: Metabolism > Lipid metabolism

Reactions:
* Phosphatidate => CDP-diacylglycerol. CTP + Phosphatidate <=> Diphosphate + CDP-diacylglycerol (R01799, EC 2.7.7.41). Catalysed by phosphatidate cytidylyltransferase: bvRMA01_000116.
* sn-Glycero-3-phosphocholine => sn-Glycerol 3-phosphate + Choline. sn-Glycero-3-phosphocholine + H2O <=> Choline + sn-Glycerol 3-phosphate (R01030, EC 3.1.4.46). Catalysed by glycerophosphoryl diester phosphodiesterase: glpQ (bvRMA01_000238).
* sn-Glycerol 3-phosphate <=> Glycerone phosphate. sn-Glycerol 3-phosphate + NAD+ <=> Glycerone phosphate + NADH + H+ (R00842, EC 1.1.1.94). Catalysed by glycerol-3-phosphate dehydrogenase (NAD(P)+): bvRMA01_000359.
* 1-Acyl-sn-glycerol 3-phosphate => Phosphatidate. Phosphatidate + CoA <=> 1-Acyl-sn-glycerol 3-phosphate + Acyl-CoA (R02241, EC 2.3.1.51). Catalysed by 1-acyl-sn-glycerol-3-phosphate acyltransferase: bvRMA01_000037.
* sn-Glycerol 3-phosphate <=> Glycerone phosphate. sn-Glycerol 3-phosphate + NADP+ <=> Glycerone phosphate + NADPH + H+ (R00844, EC 1.1.1.94). Catalysed by glycerol-3-phosphate dehydrogenase (NAD(P)+): bvRMA01_000359.
* sn-Glycerol 3-phosphate <=> Glycerone phosphate. sn-Glycerol 3-phosphate + FAD <=> Glycerone phosphate + FADH2 (R00848, EC 1.1.5.3). Catalysed by glycerol-3-phosphate dehydrogenase: bvRMA01_000239.
* sn-Glycerol 3-phosphate => 1-Acyl-sn-glycerol 3-phosphate. sn-Glycerol 3-phosphate + Acyl-CoA <=> 1-Acyl-sn-glycerol 3-phosphate + CoA (R00851, EC 2.3.1.15). Catalysed by glycerol-3-phosphate O-acyltransferase: bvRMA01_000323.
* sn-Glycero-3-phosphoethanolamine => Ethanolamine + sn-Glycerol 3-phosphate. sn-Glycero-3-phosphoethanolamine + H2O <=> Ethanolamine + sn-Glycerol 3-phosphate (R01470, EC 3.1.4.46). Catalysed by glycerophosphoryl diester phosphodiesterase: glpQ.
* CDP-diacylglycerol => Phosphatidylglycerophosphate. CDP-diacylglycerol + sn-Glycerol 3-phosphate <=> CMP + Phosphatidylglycerophosphate (R01801, EC 2.7.8.5). Catalysed by CDP-diacylglycerol---glycerol-3-phosphate 3-phosphatidyltransferase: pgsA (bvRMA01_000728).
* CDP-diacylglycerol => Phosphatidylcholine. CDP-diacylglycerol + Choline <=> CMP + Phosphatidylcholine (R05794, EC 2.7.8.24). Catalysed by phosphatidylcholine synthase: bvRMA01_000245.
